Glutathione metabolism in Pelusios castaneus

Class: Sulfur metabolism. Proteins placed by automatic annotation (unreviewed entries).

Member: gamma-glutamyltransferase (EC 2.3.2.2); glutathione gamma-glutamate hydrolase (EC 3.4.19.13). Genes: ENSPCEG00000015690.1 (A0A8C8VN53)
  an N-terminal (5-L-glutamyl)-[peptide] + an alpha-amino acid = 5-L-glutamyl amino acid + an N-terminal L-alpha-aminoacyl-[peptide] [RHEA:23904]
  glutathione + H2O = L-cysteinylglycine + L-glutamate [RHEA:28807]
  an S-substituted glutathione + H2O = an S-substituted L-cysteinylglycine + L-glutamate [RHEA:59468]
Member: glutathione gamma-glutamate hydrolase (EC 3.4.19.13); gamma-glutamyltransferase (EC 2.3.2.2). Genes: ENSPCEG00000015690.1 (A0A8C8SIU8)
  an S-substituted glutathione + H2O = an S-substituted L-cysteinylglycine + L-glutamate [RHEA:59468]
  an N-terminal (5-L-glutamyl)-[peptide] + an alpha-amino acid = 5-L-glutamyl amino acid + an N-terminal L-alpha-aminoacyl-[peptide] [RHEA:23904]
  glutathione + H2O = L-cysteinylglycine + L-glutamate [RHEA:28807]
Other members. Genes: ENSPCEG00000007905.1 (A0A8C8VI74)
